Ectoine biosynthesis in Agromyces intestinalis

Class: Amine and polyamine biosynthesis. Proteins placed by automatic annotation (unreviewed entries).

Sub-pathway: L-ectoine from L-aspartate 4-semialdehyde
Step 1 of 3: diaminobutyrate--2-oxoglutarate transaminase (EC 2.6.1.76). Genes: ectB (FLP10_04925, A0A5C1YFQ4)
  L-2,4-diaminobutanoate + 2-oxoglutarate = L-aspartate 4-semialdehyde + L-glutamate [RHEA:11160]
